Protein glycosylation in Cyanidioschyzon merolae strain 10D

Class: Protein modification. Proteins placed by automatic annotation (unreviewed entries).

Member: UDP-N-acetylglucosamine--dolichyl-phosphate N-acetylglucosaminephosphotransferase (EC 2.7.8.15). Genes: CYME_CMQ042C (M1VKF6)
  a di-trans,poly-cis-dolichyl phosphate + UDP-N-acetyl-alpha-D-glucosamine = an N-acetyl-alpha-D-glucosaminyl-diphospho-di-trans,poly-cis-dolichol + UMP [RHEA:13289]
Member: dolichyl-phosphate beta-D-mannosyltransferase (EC 2.4.1.83). Genes: CYME_CMS169C (M1VBQ1)
  a di-trans,poly-cis-dolichyl phosphate + GDP-alpha-D-mannose = a di-trans,poly-cis-dolichyl beta-D-mannosyl phosphate + GDP [RHEA:21184]
Member: dolichyl-diphosphooligosaccharide--protein glycotransferase (EC 2.4.99.18). Genes: CYME_CMO226C (M1V604)
  a di-trans,poly-cis-dolichyl diphosphooligosaccharide + L-asparaginyl-[protein] = N(4)-(oligosaccharide-(1->4)-N-acetyl-beta-D-glucosaminyl-(1->4)-N-acetyl-beta-D-glucosaminyl)-L-asparaginyl-[protein] + a di-trans,poly-cis-dolichyl diphosphate + H(+) [RHEA:22980]
Member: GDP-Man:Man1GlcNAc2-PP-dolichol alpha-1,3-mannosyltransferase (EC 2.4.1.132); GDP-Man:Man2GlcNAc2-PP-dolichol alpha-1,6-mannosyltransferase (EC 2.4.1.257). Genes: CYME_CMT168C (M1VI33)
  a beta-D-Man-(1->4)-beta-D-GlcNAc-(1->4)-alpha-D-GlcNAc-diphospho-di-trans,poly-cis-dolichol + GDP-alpha-D-mannose = an alpha-D-Man-(1->3)-beta-D-Man-(1->4)-beta-D-GlcNAc-(1->4)-alpha-D-GlcNAc-diphospho-di-trans,poly-cis-dolichol + GDP + H(+) [RHEA:29515]
  an alpha-D-Man-(1->3)-beta-D-Man-(1->4)-beta-D-GlcNAc-(1->4)-alpha-D-GlcNAc-diphospho-di-trans,poly-cis-dolichol + GDP-alpha-D-mannose = an alpha-D-Man-(1->3)-[alpha-D-Man-(1->6)]-beta-D-Man-(1->4)-beta-D-GlcNAc-(1->4)-alpha-D-GlcNAc-diphospho-di-trans,poly-cis-dolichol + GDP + H(+) [RHEA:29519]
Other members. Genes: CYME_CMJ319C (M1URZ8), CYME_CMK108C (M1US59), CYME_CMM004C (M1V5M0), CYME_CMQ162C (M1V6C1), CYME_CMQ474C (M1V6M1), CYME_CMR221C (M1V6S7), CYME_CML001C (M1V8H7), CYME_CMQ001C (M1VA56), CYME_CMQ309C (M1VAM2), CYME_CMT239C (M1VCI1), CYME_CMM191C (M1VDV7), CYME_CMP066C (M1VFI2), CYME_CMH028C (M1VGE0), CYME_CMK154C (M1VHT9), CYME_CMT294C (M1VIA5), CYME_CMQ459C (M1VKZ8)
